Glycolysis in Beutenbergia cavernae DSM 12333

Class: Carbohydrate degradation. Proteins placed by automatic annotation (unreviewed entries).

Sub-pathway: D-glyceraldehyde 3-phosphate and glycerone phosphate from D-glucose
Step 2 of 4: glucose-6-phosphate isomerase (EC 5.3.1.9). Genes: pgi (Bcav_0292, C5BW99)
  alpha-D-glucose 6-phosphate = beta-D-fructose 6-phosphate [RHEA:11816]
Step 3 of 4: diphosphate--fructose-6-phosphate 1-phosphotransferase (EC 2.7.1.90). Genes: pfp (Bcav_1905, C5C5H0)
  beta-D-fructose 6-phosphate + diphosphate = beta-D-fructose 1,6-bisphosphate + phosphate + H(+) [RHEA:13613]
Step 4 of 4: fructose-bisphosphate aldolase (EC 4.1.2.13). Genes: Bcav_3640 (C5C338)
  beta-D-fructose 1,6-bisphosphate = D-glyceraldehyde 3-phosphate + dihydroxyacetone phosphate [RHEA:14729]

Sub-pathway: D-glyceraldehyde 3-phosphate from glycerone phosphate
Step 1 of 1: triose-phosphate isomerase (EC 5.3.1.1). Genes: tpiA (Bcav_2169, C5BV34), Bcav_1549 (C5C3A6)
  D-glyceraldehyde 3-phosphate = dihydroxyacetone phosphate [RHEA:18585]

Sub-pathway: pyruvate from D-glyceraldehyde 3-phosphate
Step 3 of 5: phosphoglycerate mutase (2,3-diphosphoglycerate-dependent) (EC 5.4.2.11); phosphoglycerate mutase (2,3-diphosphoglycerate-independent) (EC 5.4.2.12). Genes: gpmA (Bcav_0732, C5BYN5)
  (2R)-2-phosphoglycerate = (2R)-3-phosphoglycerate [RHEA:15901]
Step 4 of 5: phosphopyruvate hydratase (EC 4.2.1.11). Genes: eno (Bcav_1487, C5C344)
  (2R)-2-phosphoglycerate = phosphoenolpyruvate + H2O [RHEA:10164]
Step 5 of 5: pyruvate kinase (EC 2.7.1.40). Genes: Bcav_2215 (C5BV79)
  pyruvate + ATP = phosphoenolpyruvate + ADP + H(+) [RHEA:18157]
